Ubiquinone biosynthesis in Campylobacter massiliensis

Class: Cofactor biosynthesis. Proteins placed by automatic annotation (unreviewed entries).

Member: demethylmenaquinone methyltransferase (EC 2.1.1.163). Genes: ubiE (H7R39_03610, A0A842J430)
  a 2-demethylmenaquinol + S-adenosyl-L-methionine = a menaquinol + S-adenosyl-L-homocysteine + H(+) [RHEA:42640]
